Organism: Malus domestica
Source: MapMan bin assignment (PLAZA 5.0)

Genes assigned to this bin (2):
- MD12G1013300
- MD14G1010800

MapMan bin: Cell wall organisation > cutin and suberin > cuticular lipid formation > alkane-forming pathway > CER1-CER3 alkane-forming complex > electron supply module > NADH:cytochrome-b5 reductase (CBR)
Identifier: 21.9.1.7.1.3.1
Parent bin: Cell wall organisation > cutin and suberin > cuticular lipid formation > alkane-forming pathway > CER1-CER3 alkane-forming complex > electron supply module
